Organism: Lactuca sativa
Source: MapMan bin assignment (PLAZA 5.0)

Component RpoA (5):
Lsat_1_v5_gn_6_69061, Lsat_1_v5_gn_7_96560, Lsat_1_v5_gn_0_41600, Lsat_1_v5_gn_2_92080, Lsat_1_v5_gn_5_50401

Component RpoB (2):
Lsat_1_v5_gn_8_1800, Lsat_1_v5_gn_1_118620

Component RpoC1 (5):
Lsat_1_v5_gn_6_87861, Lsat_1_v5_gn_9_5941, Lsat_1_v5_gn_1_96161, Lsat_1_v5_gn_2_41761, Lsat_1_v5_gn_8_77281

Component RpoC2 (3):
Lsat_1_v5_gn_1_6760, Lsat_1_v5_gn_5_26601, Lsat_1_v5_gn_9_5941

MapMan bin: RNA biosynthesis > organelle machinery > RNA polymerase activities > plastid-encoded RNA polymerase (PEP) complex > core components
Identifier: 15.6.1.2.1
Parent bin: RNA biosynthesis > organelle machinery > RNA polymerase activities > plastid-encoded RNA polymerase (PEP) complex
Child terms with annotated genes: RNA biosynthesis > organelle machinery > RNA polymerase activities > plastid-encoded RNA polymerase (PEP) complex > core components > core component RpoA (5); RNA biosynthesis > organelle machinery > RNA polymerase activities > plastid-encoded RNA polymerase (PEP) complex > core components > core component RpoB (2); RNA biosynthesis > organelle machinery > RNA polymerase activities > plastid-encoded RNA polymerase (PEP) complex > core components > core component RpoC1 (5); RNA biosynthesis > organelle machinery > RNA polymerase activities > plastid-encoded RNA polymerase (PEP) complex > core components > core component RpoC2 (3)
